Organism: Macrococcus epidermidis. Proteins placed by automatic annotation (unreviewed entries).

Member: pyridoxal 5'-phosphate synthase (glutamine hydrolyzing) (EC 4.3.3.6). Genes: pdxS (BHU61_12815, A0A327ZMF1)
  aldehydo-D-ribose 5-phosphate + D-glyceraldehyde 3-phosphate + L-glutamine = pyridoxal 5'-phosphate + L-glutamate + phosphate + 3 H2O + H(+) [RHEA:31507]
Member: pyridoxal 5'-phosphate synthase (glutamine hydrolyzing) (EC 4.3.3.6); glutaminase (EC 3.5.1.2). Genes: pdxT (BHU61_12820, A0A327ZME6)
  aldehydo-D-ribose 5-phosphate + D-glyceraldehyde 3-phosphate + L-glutamine = pyridoxal 5'-phosphate + L-glutamate + phosphate + 3 H2O + H(+) [RHEA:31507]
  L-glutamine + H2O = L-glutamate + NH4(+) [RHEA:15889]

Pathway: pyridoxal 5'-phosphate biosynthesis (cofactor biosynthesis) in Macrococcus epidermidis.
